EMBL GEMs Roseovarius tolerans DSM 11457: Folate Metabolism
Organism: Roseovarius tolerans DSM 11457
12 reactions and 11 genes.
The model file names no subsystems; reactions are grouped by the subsystem or pathway that their identifiers have in BiGG, VMH, KEGG or MetaCyc, so a group may be only a fragment of its pathway.

reaction | equation | compartment | EC | gene rule | PMID
FTHFLi: Formate-tetrahydrofolate ligase | ATP + Formate + 5,6,7,8-Tetrahydrofolate → 10-Formyltetrahydrofolate + ADP + Phosphate | cytosol | 6.3.4.3 | WP_074785695.1 | -
MTHFC: Methenyltetrahydrofolate cyclohydrolase | H2O + 5,10-Methenyltetrahydrofolate ⇌ 10-Formyltetrahydrofolate + H+ | cytosol | 3.5.4.9 | WP_074785695.1 or WP_074785696.1 | -
GCALDD: Glycolaldehyde dehydrogenase | Glycolaldehyde + H2O + NAD+ → Glycolate + 2 H+ + NADH | cytosol | 1.2.1.21 | WP_074787457.1 | -
HPPK: 2-amino-4-hydroxy-6-hydroxymethyldihydropteridine diphosphokinase | ATP + 2 Amino 4 hydroxy 6 hydroxymethyl 7 8 dihydropteridine → AMP + H+ + 2 Amino 4 hydroxy 6 hydroxymethyl 7 8 dihydropteridine diphosphate | cytosol | - | WP_074788070.1 | -
FOLD3: Dihydropteroate synthase | 4-Aminobenzoate + 2 Amino 4 hydroxy 6 hydroxymethyl 7 8 dihydropteridine diphosphate → Dihydropteroate + Diphosphate | cytosol | 2.5.1.15 | WP_074785283.1 or WP_074788070.1 | -
MTHFD: Methylenetetrahydrofolate dehydrogenase (NADP) | 5,10-Methylenetetrahydrofolate + NADP+ ⇌ 5,10-Methenyltetrahydrofolate + NADPH | cytosol | 1.5.1.5 | WP_074785696.1 | -
THFAT: Tetrahydrofolate aminomethyltransferase | H2O + 5,10-Methenyltetrahydrofolate → 5-Formyltetrahydrofolate + H+ | cytosol | 2.1.2.10 | WP_074786418.1 | -
FOMETRi: Aminomethyltransferase | 5-Formyltetrahydrofolate + H+ → H2O + 5,10-Methenyltetrahydrofolate | cytosol | 2.1.2.10 | WP_074787250.1 or WP_074787255.1 or WP_074787650.1 | -
FTHFCL: 5 formethyltetrahydrofolate cyclo ligase | 5-Formyltetrahydrofolate + ATP → ADP + 5,10-Methenyltetrahydrofolate + Phosphate | cytosol | 6.3.3.2 | WP_074787650.1 | -
MTHFD2i: Methylenetetrahydrofolate dehydrogenase  NAD | 5,10-Methylenetetrahydrofolate + NAD+ → 5,10-Methenyltetrahydrofolate + NADH | cytosol | 1.5.1.15 | WP_050662072.1 | -
MTHFR2: 5,10-methylenetetrahydrofolate reductase (NADH) | 2 H+ + 5,10-Methylenetetrahydrofolate + NADH → 5-Methyltetrahydrofolate + NAD+ | cytosol | 1.5.1.20 | WP_074785354.1 | -
MTHFR2_1: 5,10-methylenetetrahydrofolate reductase (NADH) | H+ + 5,10-Methylenetetrahydrofolate + NADH → 5-Methyltetrahydrofolate + NAD+ | cytosol | 1.5.1.20 | WP_074785354.1 | -

Genes: WP_074785283.1, WP_074788070.1, WP_074787250.1, WP_074787255.1, WP_074787650.1, WP_074785695.1, WP_074787457.1, WP_074785696.1, WP_050662072.1, WP_074785354.1, WP_074786418.1